Organism: Tortispora caseinolytica NRRL Y-17796. Proteins placed by automatic annotation (unreviewed entries).

Sub-pathway: N(1)-(5-phospho-D-ribosyl)glycinamide from 5-phospho-alpha-D-ribose 1-diphosphate
Step 1 of 2: amidophosphoribosyltransferase (EC 2.4.2.14). Genes: CANCADRAFT_3330 (A0A1E4TA99)
  5-phospho-beta-D-ribosylamine + L-glutamate + diphosphate = 5-phospho-alpha-D-ribose 1-diphosphate + L-glutamine + H2O [RHEA:14905]

Sub-pathway: N(2)-formyl-N(1)-(5-phospho-D-ribosyl)glycinamide from N(1)-(5-phospho-D-ribosyl)glycinamide (10-formyl THF route)
Step 1 of 1: phosphoribosylglycinamide formyltransferase 1 (EC 2.1.2.2). Genes: CANCADRAFT_2726 (A0A1E4TGX7)
  N(1)-(5-phospho-beta-D-ribosyl)glycinamide + (6R)-10-formyltetrahydrofolate = N(2)-formyl-N(1)-(5-phospho-beta-D-ribosyl)glycinamide + (6S)-5,6,7,8-tetrahydrofolate + H(+) [RHEA:15053]

Sub-pathway: 5-amino-1-(5-phospho-D-ribosyl)imidazole from N(2)-formyl-N(1)-(5-phospho-D-ribosyl)glycinamide
Step 1 of 2: phosphoribosylformylglycinamidine synthase (EC 6.3.5.3). Genes: CANCADRAFT_30462 (A0A1E4TKF4)
  N(2)-formyl-N(1)-(5-phospho-beta-D-ribosyl)glycinamide + L-glutamine + ATP + H2O = 2-formamido-N(1)-(5-O-phospho-beta-D-ribosyl)acetamidine + L-glutamate + ADP + phosphate + H(+) [RHEA:17129]
Step 2 of 2: phosphoribosylformylglycinamidine cyclo-ligase (EC 6.3.3.1); phosphoribosylamine--glycine ligase (EC 6.3.4.13). Genes: CANCADRAFT_92625 (A0A1E4TLY0)
  2-formamido-N(1)-(5-O-phospho-beta-D-ribosyl)acetamidine + ATP = 5-amino-1-(5-phospho-beta-D-ribosyl)imidazole + ADP + phosphate + H(+) [RHEA:23032]
  5-phospho-beta-D-ribosylamine + glycine + ATP = N(1)-(5-phospho-beta-D-ribosyl)glycinamide + ADP + phosphate + H(+) [RHEA:17453]

Sub-pathway: 5-amino-1-(5-phospho-D-ribosyl)imidazole-4-carboxylate from 5-amino-1-(5-phospho-D-ribosyl)imidazole (carboxylase route)
Step 1 of 1: phosphoribosylaminoimidazole carboxylase (EC 4.1.1.21). Genes: CANCADRAFT_133364 (A0A1E4TBC6)
  5-amino-1-(5-phospho-D-ribosyl)imidazole-4-carboxylate + H(+) = 5-amino-1-(5-phospho-beta-D-ribosyl)imidazole + CO2 [RHEA:10792]

Sub-pathway: 5-amino-1-(5-phospho-D-ribosyl)imidazole-4-carboxamide from 5-amino-1-(5-phospho-D-ribosyl)imidazole-4-carboxylate
Step 2 of 2: adenylosuccinate lyase (EC 4.3.2.2). Genes: CANCADRAFT_30826 (A0A1E4TLY6)
  (2S)-2-[5-amino-1-(5-phospho-beta-D-ribosyl)imidazole-4-carboxamido]succinate = 5-amino-1-(5-phospho-beta-D-ribosyl)imidazole-4-carboxamide + fumarate [RHEA:23920]
  N(6)-(1,2-dicarboxyethyl)-AMP = fumarate + AMP [RHEA:16853]

Not placed at a step:
Other members. Genes: CANCADRAFT_3136 (A0A1E4T9N8), CANCADRAFT_4459 (A0A1E4TDI5), CANCADRAFT_105199 (A0A1E4TF08), CANCADRAFT_31464 (A0A1E4TFR5), CANCADRAFT_2 (A0A1E4TI49)

Pathway: IMP biosynthesis via de novo pathway (purine metabolism) in Tortispora caseinolytica NRRL Y-17796.
